UMP biosynthesis via salvage pathway in Methanobrevibacter olleyae

Class: Pyrimidine metabolism. Proteins placed by automatic annotation (unreviewed entries).

Other members. Genes: YLM1_0861 (A0A126R019)
